L-cysteine biosynthesis in Alicyclobacillus acidocaldarius subsp. acidocaldarius DSM 446

Class: Amino-acid biosynthesis. Proteins placed by automatic annotation (unreviewed entries).

Sub-pathway: L-cysteine from L-serine
Step 2 of 2: cysteine synthase (EC 2.5.1.47). Genes: Aaci_2362 (C8WRV8)
  O-acetyl-L-serine + hydrogen sulfide = L-cysteine + acetate [RHEA:14829]
